GMP biosynthesis in Planctopirus ephydatiae

Class: Purine metabolism. Proteins placed by automatic annotation (unreviewed entries).

Sub-pathway: GMP from XMP (L-Gln route)
Step 1 of 1: GMP synthase (glutamine-hydrolyzing) (EC 6.3.5.2). Genes: guaA (Spb1_09260, A0A518GKG6)
  XMP + L-glutamine + ATP + H2O = GMP + L-glutamate + AMP + diphosphate + 2 H(+) [RHEA:11680]
